Heme O biosynthesis in Phytohabitans flavus

Class: Porphyrin-containing compound metabolism. Proteins placed by automatic annotation (unreviewed entries).

Sub-pathway: heme O from protoheme
Step 1 of 1: heme o synthase (EC 2.5.1.141). Genes: ctaB (Pflav_049870, A0A6F8XXQ6)
  heme b + (2E,6E)-farnesyl diphosphate + H2O = Fe(II)-heme o + diphosphate [RHEA:28070]
